Pathway: Long-term depression - Leptonychotes weddellii (Weddell seal)
KEGG pathway lww04730
Organism: Leptonychotes weddellii (Weddell seal) (Eukaryotes > Animals > Mammals > Carnivora)
The steps and any description are KEGG's general ones. This genome's genes are matched to them by orthology.
Class: Organismal Systems > Nervous system

## Interactions and regulation (reference wiring, genes placed by orthology)
* Key: -> activation, -| inhibition, => induced expression, =| repressed expression, --- binding, -+- dissociation, ..> indirect effect, -/- lost interaction, ... state change.
* NOS1 is linked to GUCY1A2 group (GUCY1A2, GUCY1A1, GUCY1B1, 102738224 [GUCY1B]) and HRAS group (HRAS, KRAS, NRAS, 115936553 [HRAS]) via Nitric oxide
* HRAS group -> BRAF/RAF1/ARAF
* BRAF/RAF1/ARAF -> MAP2K1/MAP2K2
* MAP2K1/MAP2K2 -> MAPK1/MAPK3
* MAPK1/MAPK3 -> PLA2G4A group (PLA2G4A, PLA2G4F, PLA2G4D, PLA2G4E)
* PLA2G4A group is linked to PRKCB/PRKCG via Arachidonate
* GUCY1A2 group is linked to PRKG2 via 3',5'-Cyclic GMP
* PRKG2 -> PPP1R17
* PPP1R17 -| PPP2R1A/PPP2R1B/PPP2CB
* PPP2R1A/PPP2R1B/PPP2CB -| MAP2K1/MAP2K2; MAPK1/MAPK3; PRKCB/PRKCG
* GRID2 is linked to L-Glutamate (relation type not given)
* GRM1 is linked to L-Glutamate (relation type not given)
* GRM1 -> GNA12 group (GNA12, GNAO1, GNAZ, GNAI1, GNAI2, GNAI3, 102742813 [GNAS], 102743109 [GNAS], 102751138 [GNA13]); GNAQ/GNA11
* GNAQ/GNA11 -> PLCB1 group (PLCB1, PLCB2, PLCB3, PLCB4)
* PLCB1 group is linked to PRKCB/PRKCG via Diacylglycerol
* PLCB1 group is linked to ITPR1/ITPR2/ITPR3 via D-myo-Inositol 1,4,5-trisphosphate
* GNA12 group -> PLA2G4A group
* GRIA1/GRIA2/GRIA3 is linked to L-Glutamate (relation type not given)
* GRIA1/GRIA2/GRIA3 -> LYN
* LYN -> PRKCB/PRKCG
* RYR1 is linked to Calcium cation via PRKCB/PRKCG
* CRH -> CRHR1
* CRHR1 -> GNA12 group
* IGF1 -> 102731850 [IGF1R]
* 102731850 [IGF1R] -> GNA12 group

## Genes
* HRAS (102735541): GTPase HRas [K02833]
* 115936553: GTPase HRas [K02833]
* PPP2R1A (102732031): serine/threonine-protein phosphatase 2A 65 kDa regulatory subunit A alpha isoform isoform X1 [K03456]
* PPP2R1B (102748566): serine/threonine-protein phosphatase 2A 65 kDa regulatory subunit A beta isoform isoform X1 [K03456]
* GNA12 (102735043): guanine nucleotide-binding protein subunit alpha-12 [K04346]
* BRAF (102748850): serine/threonine-protein kinase B-raf isoform X1 [K04365; EC 2.7.11.1]
* RAF1 (102726914): RAF proto-oncogene serine/threonine-protein kinase isoform X1 [K04366; EC 2.7.11.1]
* MAP2K1 (102750302): dual specificity mitogen-activated protein kinase kinase 1 [K04368; EC 2.7.12.2]
* MAP2K2 (102745982): dual specificity mitogen-activated protein kinase kinase 2 [K04369; EC 2.7.12.2]
* MAPK1 (102727849): mitogen-activated protein kinase 1 [K04371; EC 2.7.11.24]
* MAPK3 (102730012): mitogen-activated protein kinase 3 [K04371; EC 2.7.11.24]
* PPP2CB (102741460): serine/threonine-protein phosphatase 2A catalytic subunit beta isoform [K04382; EC 3.1.3.16]
* GNAO1 (102737331): guanine nucleotide-binding protein G(o) subunit alpha [K04534]
* GNAZ (102731803): guanine nucleotide-binding protein G(z) subunit alpha [K04535]
* CRHR1 (102750183): corticotropin releasing hormone receptor 1 [K04578]
* GRM1 (102733766): metabotropic glutamate receptor 1 [K04603]
* GNAI1 (102726697): guanine nucleotide-binding protein G(i) subunit alpha-1 isoform X1 [K04630]
* GNAI2 (102749575): guanine nucleotide-binding protein G(i) subunit alpha-2 [K04630]
* GNAI3 (102750373): guanine nucleotide-binding protein G(i) subunit alpha [K04630]
* 102742813: guanine nucleotide-binding protein G(s) subunit alpha [K04632]
* 102743109: guanine nucleotide-binding protein G(s) subunit alpha [K04632]
* GNAQ (102731450): guanine nucleotide-binding protein G(q) subunit alpha [K04634]
* GNA11 (102732710): guanine nucleotide-binding protein subunit alpha-11 [K04635]
* 102751138: guanine nucleotide-binding protein subunit alpha-13 [K04639]
* ITPR1 (102739407): inositol 1,4,5-trisphosphate receptor type 1 [K04958]
* ITPR2 (102735685): inositol 1,4,5-trisphosphate receptor type 2 [K04959]
* ITPR3 (102745629): inositol 1,4,5-trisphosphate receptor type 3 [K04960]
* RYR1 (102738593): ryanodine receptor 1 [K04961]
* 102731850: insulin-like growth factor 1 receptor [K05087; EC 2.7.10.1]
* GRIA1 (102750204): glutamate receptor 1 [K05197]
* GRIA2 (102736769): glutamate receptor 2 [K05198]
* GRIA3 (102736531): glutamate receptor 3 [K05199]
* GRID2 (102726335): glutamate receptor delta-2 subunit [K05207]
* CRH (102750297): corticotropin-releasing hormone [K05256]
* IGF1 (102728602): insulin-like growth factor I isoform X3 [K05459]
* LYN (102748833): tyrosine-protein kinase Lyn [K05854; EC 2.7.10.2]
* PLCB1 (102736489): 1-phosphatidylinositol 4,5-bisphosphate phosphodiesterase beta-1 [K05858; EC 3.1.4.11]
* PLCB2 (102739019): 1-phosphatidylinositol 4,5-bisphosphate phosphodiesterase beta-2 isoform X1 [K05858; EC 3.1.4.11]
* PLCB3 (102750198): 1-phosphatidylinositol 4,5-bisphosphate phosphodiesterase beta-3 [K05858; EC 3.1.4.11]
* PLCB4 (102751213): 1-phosphatidylinositol 4,5-bisphosphate phosphodiesterase beta-4 [K05858; EC 3.1.4.11]
* KRAS (102727145): GTPase KRas [K07827]
* NRAS (102746431): GTPase NRas [K07828]
* PPP1R17 (102731498): protein phosphatase 1 regulatory subunit 17 [K08067]
* ARAF (102736249): serine/threonine-protein kinase A-Raf [K08845; EC 2.7.11.1]
* GUCY1A2 (102726502): guanylate cyclase soluble subunit alpha-2 [K12318; EC 4.6.1.2]
* GUCY1A1 (102742433): guanylate cyclase soluble subunit alpha-1 [K12318; EC 4.6.1.2]
* 102738224: LOW QUALITY PROTEIN: guanylate cyclase soluble subunit beta-2-like [K12319; EC 4.6.1.2]
* GUCY1B1 (102743018): guanylate cyclase soluble subunit beta-1 isoform X1 [K12319; EC 4.6.1.2]
* NOS1 (102726309): nitric oxide synthase, brain [K13240; EC 1.14.13.39]
* PLA2G4A (102726466): cytosolic phospholipase A2 [K16342; EC 3.1.1.4]
* PLA2G4F (102747850): cytosolic phospholipase A2 zeta [K16342; EC 3.1.1.4]
* PLA2G4D (102748150): cytosolic phospholipase A2 delta [K16342; EC 3.1.1.4]
* PLA2G4E (102748440): cytosolic phospholipase A2 epsilon [K16342; EC 3.1.1.4]
* PRKG2 (102747285): cGMP-dependent protein kinase 2 [K19477; EC 2.7.11.12]
* PRKCB (102732903): protein kinase C beta type [K19662; EC 2.7.11.13]
* PRKCG (102741890): protein kinase C gamma type [K19663; EC 2.7.11.13]
